MapMan bin: Nucleotide metabolism > deoxynucleotides > salvage pathway
Species: Magnolia biondii
Database: MapMan bin assignment (PLAZA 5.0)
Identifier: 6.3.2
Parent bin: Nucleotide metabolism > deoxynucleotides
Child terms with annotated genes: Nucleotide metabolism > deoxynucleotides > salvage pathway > thymidine kinase (TK1) (1); Nucleotide metabolism > deoxynucleotides > salvage pathway > multisubstrate deoxyribonucleoside kinase (TK2) (1); Nucleotide metabolism > deoxynucleotides > salvage pathway > thymidylate kinase (1); Nucleotide metabolism > deoxynucleotides > salvage pathway > nucleoside diphosphate kinase (3)

Nucleotide metabolism > deoxynucleotides > salvage pathway > thymidine kinase (TK1) (1):
MBI16_g11549_MAGBIO

Nucleotide metabolism > deoxynucleotides > salvage pathway > multisubstrate deoxyribonucleoside kinase (TK2) (1):
MBI17_g21473_MAGBIO

Nucleotide metabolism > deoxynucleotides > salvage pathway > thymidylate kinase (1):
- MBI11_g00914_MAGBIO

Nucleotide metabolism > deoxynucleotides > salvage pathway > nucleoside diphosphate kinase (3):
- MBI14_g37525_MAGBIO
- MBI07_g07103_MAGBIO
- MBI09_g13936_MAGBIO
